Reactions with no subsystem in Pontibacillus halophilus JSM 076056 DSM 19796
Subsystem of EMBL GEMs Pontibacillus halophilus JSM 076056 DSM 19796, a genome-scale metabolic model of Pontibacillus halophilus JSM 076056 DSM 19796. It holds 27 reactions and 19 genes.

1. Alcohol dehydrogenase (butanol) NADP depnedent (ALCD4y), EC 1.1.1, 1.1.1.-, 1.1.1.1
   Nicotinamide adenine dinucleotide phosphate + Butanol => Butanal + H+ + Nicotinamide adenine dinucleotide phosphate - reduced  (cytosol)
   Genes: WP_026800599.1

2. 4 carboxymuconolactone decarboxylase (CMLDC), EC 4.1.1.44
   4-Carboxymuconolactone => CO2 + H+ + 5-Oxo-4,5-dihydrofuran-2-acetate  (cytosol)

3. Cysteine transaminase irreversible (CYSTAi), EC 2.6.1.3
   L-Glutamate + Mercaptopyruvate => 2-Oxoglutarate + L-Cysteine  (cytosol)

4. Cysteine lyase (nadph) (CYSLY3)
   L-Cysteine + H+ + Nicotinamide adenine dinucleotide phosphate - reduced => L-Alanine + Hydrogen sulfide + Nicotinamide adenine dinucleotide phosphate  (cytosol)
   Genes: WP_026800902.1

5. Biomass reaction (Growth)
   0.000215957 10-Formyltetrahydrofolate + 0.497466 L-Alanine + 0.000215957 S-Adenosyl-L-methionine + 0.286451 L-Arginine + 0.233442 L-Asparagine + 0.233442 L-Aspartate + 52.4155 ATP + 0.00504062 Calcium + 0.00504062 Chloride + 0.000557809 Coenzyme A + 9.68419e-05 Co2+ + 0.129292 CTP + 0.000686609 Cu2+ + 0.0886878 L-Cysteine + 0.0253397 DATP + 0.0261638 DCTP + 0.0261638 DGTP + 0.0253397 DTTP + 0.000215957 Flavin adenine dinucleotide oxidized + 0.00650293 Fe2+ + 0.00756142 Fe3+ + 0.254849 L-Glutamine + 0.254849 L-Glutamate + 0.59329 Glycine + 0.208303 GTP + 47.0666 H2O + 0.0917461 L-Histidine + 0.281354 L-Isoleucine + 0.189029 Potassium + 0.436303 L-Leucine + 0.332324 L-Lysine + 0.148832 L-Methionine + 0.00840103 Magnesium + 0.000215957 5,10-Methylenetetrahydrofolate + 0.000669178 Mn2+ + 9.68419e-05 Menaquinol 8 + 0.00177318 Nicotinamide adenine dinucleotide + 0.000432883 Nicotinamide adenine dinucleotide phosphate + 0.179414 L-Phenylalanine + 0.214074 L-Proline + 0.000215957 Pyridoxal 5'-phosphate + 0.000215957 Riboflavin + 0.208977 L-Serine + 0.004201 Sulfate + 0.000215957 5,6,7,8-Tetrahydrofolate + 0.000215957 Thiamine diphosphate + 0.245675 L-Threonine + 0.0550478 L-Tryptophan + 0.133541 L-Tyrosine + 0.0968419 Undecaprenyl-diphospho-N-acetylmuramoyl-(N-acetylglucosamine)-L-ala-D-glu-meso-2,6-diaminopimeloyl-D-ala-D-ala + 0.139553 UTP + 0.409798 L-Valine + 0.000330231 Zinc => 52.2462 ADP + 52.2462 H+ + 52.242 Phosphate + 0.749462 Diphosphate  (cytosol)

6. SCYSSL (SCYSSL_1)
   2 Reduced glutathione + S-Sulfo-L-cysteine <=> L-Cysteine + Oxidized glutathione + H+ + Sulfite  (cytosol)

7. O succinylhomoserine lyase  L cysteine (SHSL1_1)
   L-Cysteine + O-Succinyl-L-homoserine => H+ + Succinate + L Cystathionine  (cytosol)
   Genes: WP_026800042.1

8. Cystathionine g lyase (CYSTGL_1)
   H2O + L Cystathionine => 2-Oxobutanoate + L-Cysteine + Ammonium  (cytosol)
   Genes: WP_026801568.1

9. Cystathionine b lyase (CYSTL_1)
   H2O + L Cystathionine => L-Homocysteine + Ammonium + Pyruvate  (cytosol)
   Genes: WP_026800043.1

10. Cystathionine b synthase (CYSTS_2)
   L-Homocysteine + L-Serine => H2O + L Cystathionine  (cytosol)
   Genes: WP_026801569.1

11. 3 hydroxyacyl CoA dehydratase  3 hydroxydodecanoyl CoA (ECOAH5_2)
   (S)-3-Hydroxydodecanoyl-CoA <=> H2O + Trans Dodec 2 enoyl CoA  (cytosol)
   Genes: WP_026799298.1 or WP_026801993.1

12. NAD(P)H-flavin oxidoreductase (FLDO), EC 1.5.1.39
   Reduced FMN + Nicotinamide adenine dinucleotide phosphate => FMN + H+ + Nicotinamide adenine dinucleotide phosphate - reduced  (cytosol)
   Genes: WP_026801187.1

13. Glutathione peroxidase (GTHPe_1)
   Oxidized glutathione + 2 H2O <=> 2 Reduced glutathione + Hydrogen peroxide  (extracellular space)
   Genes: WP_026799605.1

14. 3 hydroxyacyl CoA dehydrogenase  acetoacetyl CoA (HACD1_2)
   Acetoacetyl-CoA + H+ + Nicotinamide adenine dinucleotide - reduced <=> Nicotinamide adenine dinucleotide + S 3 Hydroxybutyryl CoA  (cytosol)
   Genes: WP_026799042.1 or WP_026799901.1

15. 3 hydroxyacyl CoA dehydratase  3 hydroxybutanoyl CoA (ECOAH1_2)
   S 3 Hydroxybutyryl CoA <=> Crotonoyl-CoA + H2O  (cytosol)
   Genes: WP_026799298.1 or WP_026801993.1

16. IMP cyclohydrolase (ICH), EC 3.5.4.10
   5-Formamido-1-(5-phospho-D-ribosyl)imidazole-4-carboxamide => H2O + IMP  (cytosol)
   Genes: WP_026801581.1

17. Acetohydroxy acid isomeroreductase (KARA1i), EC 1.1.1.86
   (S)-2-Acetolactate + H+ + Nicotinamide adenine dinucleotide phosphate - reduced => (R)-2,3-Dihydroxy-3-methylbutanoate + Nicotinamide adenine dinucleotide phosphate  (cytosol)
   Genes: WP_026800400.1

18. 3-ketoacyl-CoA thiolase (KAT2), EC 2.3.1.9
   3-Oxohexanoyl-CoA + Coenzyme A => Acetyl-CoA + Butanoyl-CoA  (cytosol)
   Genes: WP_026801798.1

19. Hydroxymethylglutaryl CoA synthase (ir) (HMGCOASi), EC 2.3.3.10
   Acetoacetyl-CoA + Acetyl-CoA + H2O => Coenzyme A + H+ + Hydroxymethylglutaryl CoA  (cytosol)

20. 3-ketoacyl-CoA thiolase (KAT3), EC 2.3.1.9
   3-Oxooctanoyl-CoA + Coenzyme A => Acetyl-CoA + Hexanoyl-CoA (n-C6:0CoA)  (cytosol)
   Genes: WP_026801798.1

21. 3-ketoacyl-CoA thiolase (KAT4), EC 2.3.1.9
   3-Oxodecanoyl-CoA + Coenzyme A => Acetyl-CoA + Octanoyl-CoA (n-C8:0CoA)  (cytosol)
   Genes: WP_026801798.1

22. 3-ketoacyl-CoA thiolase (KAT5), EC 2.3.1.9
   3-Oxododecanoyl-CoA + Coenzyme A => Acetyl-CoA + Decanoyl-CoA (n-C10:0CoA)  (cytosol)
   Genes: WP_026801798.1

23. 3-ketoacyl-CoA thiolase (KAT6), EC 2.3.1.9
   3-Oxotetradecanoyl-CoA + Coenzyme A => Acetyl-CoA + Dodecanoyl-CoA (n-C12:0CoA)  (cytosol)
   Genes: WP_026801798.1

24. 3-ketoacyl-CoA thiolase (KAT7), EC 2.3.1.9
   3-Oxohexadecanoyl-CoA + Coenzyme A => Acetyl-CoA + Tetradecanoyl-CoA (n-C14:0CoA)  (cytosol)
   Genes: WP_026801798.1

25. Nicotinate phosphoribosyltransferase (NCTPPRT)
   Nicotinate D-ribonucleotide + Diphosphate <=> H+ + Nicotinate + 5-Phospho-alpha-D-ribose 1-diphosphate  (cytosol)
   Genes: WP_051239894.1

26. Phosphoglycerate kinase (PGK_1)
   3-Phospho-D-glyceroyl phosphate + ADP <=> 3-Phospho-D-glycerate + ATP  (cytosol)
   Genes: WP_026799967.1

27. Phosphoglycerate mutase (PGM_1), EC 5.4.2.12
   3-Phospho-D-glycerate <=> D-Glycerate 2-phosphate  (cytosol)
   Genes: WP_026799965.1 or WP_081658336.1